Type IV secretion system in Bermanella marisrubri RED65

Genome GCF_012295615.1 (Gammaproteobacteria); 3 of 18 orthologous groups present.

- VirB4, Type IV secretion system ATPase VirB4 (COG3451): HF888_RS16345 (WP_007019348.1, 849 aa)
- VirD4, Type IV secretion/DNA transfer system ATPase VirD4/TraG/TraD (COG3505): HF888_RS16295 (WP_007019386.1, 671 aa)
- TraF, Type IV secretion/DNA transfer system protease TraF (COG4959): HF888_RS16355 (WP_007019350.1, 174 aa)
Not found in this genome: VirB1 (COG6031), VirB2 (COG3838), VirB3 (COG3702), VirB5 (COG6032), VirB6 (COG3704), VirB7 (COG6033), VirB8 (COG3736), VirB9 (COG3504), VirB10 (COG2948), VirB11 (COG0630), VirD2 (COG3843), VirJ (COG3946), TrbD (COG5268), TrbF (COG3701), TrbL (COG3846)
